Riboflavin metabolism - Postia placenta
KEGG pathway ppl00740
Organism: Postia placenta (Eukaryotes > Fungi > Basidiomycetes > Agaricomycetes)
Genes are placed on KEGG's reference pathway by orthology. The organism may not use every step.
Only part of this genome's gene assignments is listed here.
Class: Metabolism > Metabolism of cofactors and vitamins

## Reactions
6,7-Dimethyl-8-(D-ribityl)lumazine => Riboflavin. 2 6,7-Dimethyl-8-(D-ribityl)lumazine <=> Riboflavin + 5-Amino-6-(1-D-ribitylamino)uracil (R00066, EC 2.5.1.9). Catalysed by riboflavin synthase: POSPLDRAFT_87583.
2,5-Diamino-6-(5-phospho-D-ribosylamino)pyrimidin-4(3H)-one => 2,5-Diamino-6-(5-phospho-D-ribitylamino)pyrimidin-4(3H)-one. 2,5-Diamino-6-(5-phospho-D-ribosylamino)pyrimidin-4(3H)-one + NADH + H+ <=> 2,5-Diamino-6-(5-phospho-D-ribitylamino)pyrimidin-4(3H)-one + NAD+ (R09375, EC 1.1.1.302). Catalysed by 2,5-diamino-6-(ribosylamino)-4(3H)-pyrimidinone 5'-phosphate reductase: POSPLDRAFT_105579.
2,5-Diamino-6-(5-phospho-D-ribosylamino)pyrimidin-4(3H)-one => 2,5-Diamino-6-(5-phospho-D-ribitylamino)pyrimidin-4(3H)-one. 2,5-Diamino-6-(5-phospho-D-ribosylamino)pyrimidin-4(3H)-one + NADPH + H+ <=> 2,5-Diamino-6-(5-phospho-D-ribitylamino)pyrimidin-4(3H)-one + NADP+ (R09376, EC 1.1.1.302). Catalysed by 2,5-diamino-6-(ribosylamino)-4(3H)-pyrimidinone 5'-phosphate reductase: POSPLDRAFT_105579.
